One subsystem of AGORA2 Edwardsiella tarda 080813, a genome-scale metabolic model of Edwardsiella tarda 080813, version 2.01: 7 reactions and 10 genes.

1. Formate Dehydrogenase, EC 1.2.1.2
   Formate + NAD+ -> CO2 + NADH  (cytosol)
   Genes: fdnI [ETEE_RS06950] or ydeP [ETEE_RS01515] or (ETEE_RS06935 or fdnG [ETEE_RS06940]) or fdxH [ETEE_RS06945] or fdhD [ETEE_RS06930]

2. Glycolate dehydrogenase (NAD), EC 1.1.1.26
   glyoxylate + H+ + NADH -> glycolate + NAD+  (cytosol)
   Genes: ghrA [ETEE_RS15460] and ghrA [ETEE_RS15460]

3. Glycolate Dehydrogenase (NADP), EC 1.1.1.79
   glyoxylate + H+ + NADPH -> glycolate + NADP+  (cytosol)
   Genes: ghrA [ETEE_RS15460] and ghrA [ETEE_RS15460]

4. lacaldehyde reductase (S-propane-1,2-diol forming), EC 1.1.1.77
   H+ + (S)-lactaldehyde + NADH <-> (S)-propane-1,2-diol + NAD+  (cytosol)
   Genes: fucO [ETEE_RS09265]

5. Phosphoglycolate Phosphatase, EC 3.1.3.18
   2-phosphonatoglycolate(3-) + H2O -> glycolate + phosphate  (cytosol)
   Genes: ETEE_RS06535

6. tartronate semialdehyde reductase irreversible
   2-Hydroxy-3-oxopropanoate + H+ + NADH -> D-glycerate + NAD+  (cytosol)
   Genes: ETEE_RS09320

7. tartronate semialdehyde reductase, NADP, EC 1.1.1.60
   2-Hydroxy-3-oxopropanoate + H+ + NADPH <-> D-glycerate + NADP+  (cytosol)
   Genes: ETEE_RS09320

Subsystem: Glyoxylate and dicarboxylate metabolism